# Plant reproduction > flowering > photoperiod pathway > floral promoter (CONSTANS)

Organism: Oryza sativa Japonica Group
Source: MapMan bin assignment (MapMan store resource 541)

Genes assigned to this bin (6):
LOC4328490 LOC4329950 LOC4336288 LOC4340746 LOC4346474 LOC9269795

Identifier: 28.1.1.1
Parent bin: Plant reproduction > flowering > photoperiod pathway
